Adenosylcobalamin biosynthesis in Adineta ricciae

Class: Cofactor biosynthesis. Proteins placed by automatic annotation (unreviewed entries).

Other members. Genes: XAT740_LOCUS27772 (A0A814FNH4), XAT740_LOCUS26743 (A0A815AJD7)
